Alpha-ribazole biosynthesis in Teichococcus oryzae

Class: Nucleoside biosynthesis. Proteins placed by automatic annotation (unreviewed entries).

Sub-pathway: alpha-ribazole from 5,6-dimethylbenzimidazole
Step 1 of 2: nicotinate-nucleotide--dimethylbenzimidazole phosphoribosyltransferase (EC 2.4.2.21). Genes: cobT (F0Q34_18125, A0A5B2TD69)
  5,6-dimethylbenzimidazole + nicotinate beta-D-ribonucleotide = alpha-ribazole 5'-phosphate + nicotinate + H(+) [RHEA:11196]
